L-histidine degradation into L-glutamate in Laodelphax striatellus

Class: Amino-acid degradation. Proteins placed by automatic annotation (unreviewed entries).

Sub-pathway: N-formimidoyl-L-glutamate from L-histidine
Step 2 of 3: urocanate hydratase (EC 4.2.1.49). Genes: LSTR_LSTR010606 (A0A482XHY9)
  4-imidazolone-5-propanoate = trans-urocanate + H2O [RHEA:13101]
Step 3 of 3: imidazolonepropionase (EC 3.5.2.7). Genes: LSTR_LSTR011922 (A0A482WYM4)
  4-imidazolone-5-propanoate + H2O = N-formimidoyl-L-glutamate [RHEA:23660]

Not placed at a step:
Other members. Genes: LSTR_LSTR006460 (A0A482WY14)
